Reduction of cytosolic Ca++ levels

Organism: Caenorhabditis elegans
Source: Reactome R-CEL-418359

Inferred computationally, by protein orthology, from the curated human pathway; names of forms and residue numbers follow that pathway's proteins.

References, PMID: 18308196

Parent pathway: Platelet calcium homeostasis

Steps (the source gives no order):

1. PMCA extrusion of Ca2+
Inputs: Ca2+ [cytosol]
Outputs: Ca2+ [extracellular region]
Catalyst: PMCAs [plasma membrane], P-type calcium transporter activity (EC 7.2.2.10)
Where:
  PMCAs = any of Homologues of ATP2B1, Homologues of ATP2B2, mca-3, Homologues of ATP2B4
  Homologues of ATP2B1 = any of ATP2B1 (mca-1), mca-3, mca-2
  Homologues of ATP2B2 = any of ATP2B2 (mca-1), mca-3, mca-2
  Homologues of ATP2B4 = any of ATP2B4 (mca-1), mca-3, mca-2
References, PMID: 2844759, 6218823, 5961668, 15709690

2. SLC8A1,2,3 exchange 3Na+ for Ca2+
Inputs: 3 Na+ [extracellular region] + Ca2+ [cytosol]
Outputs: Ca2+ [extracellular region] + 3 Na+ [cytosol]
Catalyst: SLC8A1,2,3 [plasma membrane], calcium:sodium antiporter activity
Inhibitors (-): Homologues of CALM1 [cytosol]
Where:
  SLC8A1,2,3 = any of Homologues of SLC8A1, Homologues of SLC8A2, ncx-2
  Homologues of SLC8A1 = any of ncx-1, ncx-2
  Homologues of SLC8A2 = any of ncx-1, ncx-2
  Homologues of CALM1 = any of cal-4, cal-2, pat-10, CALM1 (T09B4.4), CALM1 (cal-1), CALM1 (tnc-2), CALM1 (B0563.7), cal-3
References, PMID: 12406570, 1374913, 26421717, 8021246, 20298697

3. Sequestration of Ca2+ to dense tubular network lumen
Inputs: 2 H+ [platelet dense tubular network lumen] + 2 Ca2+ [cytosol]
Outputs: 2 H+ [cytosol] + 2 Ca2+ [platelet dense tubular network lumen]
Catalyst: sca-1 [platelet dense tubular network membrane], P-type calcium transporter activity (EC 7.2.2.10)
References, PMID: 2953725, 2844796, 7702581, 12167852

Genes (14): B0563.7, T09B4.4, cal-1, cal-2, cal-3, cal-4, mca-1, mca-2, mca-3, ncx-1, ncx-2, pat-10, sca-1, tnc-2